(R)-pantothenate biosynthesis in Telmatocola sphagniphila

Class: Cofactor biosynthesis. Proteins placed by automatic annotation (unreviewed entries).

Sub-pathway: (R)-pantoate from 3-methyl-2-oxobutanoate
Step 1 of 2: 3-methyl-2-oxobutanoate hydroxymethyltransferase (EC 2.1.2.11). Genes: panB (KIH39_16855, A0A8E6BBM0)
  (6R)-5,10-methylene-5,6,7,8-tetrahydrofolate + 3-methyl-2-oxobutanoate + H2O = 2-dehydropantoate + (6S)-5,6,7,8-tetrahydrofolate [RHEA:11824]

Sub-pathway: beta-alanine from L-aspartate
Step 1 of 1: aspartate 1-decarboxylase (EC 4.1.1.11). Genes: panD (KIH39_23935, A0A8E6B7I2)
  L-aspartate + H(+) = beta-alanine + CO2 [RHEA:19497]

Sub-pathway: (R)-pantothenate from (R)-pantoate and beta-alanine
Step 1 of 1: pantoate--beta-alanine ligase (AMP-forming) (EC 6.3.2.1). Genes: panC (KIH39_02805, A0A8E6B973)
  (R)-pantoate + beta-alanine + ATP = (R)-pantothenate + AMP + diphosphate + H(+) [RHEA:10912]
